Organism: Fistulina hepatica ATCC 64428. Proteins placed by automatic annotation (unreviewed entries).

Sub-pathway: 2-hydroxy-3-oxobutyl phosphate from D-ribulose 5-phosphate
Step 1 of 1: 3,4-dihydroxy-2-butanone-4-phosphate synthase (EC 4.1.99.12). Genes: FISHEDRAFT_50385 (A0A0D7A2R5)
  D-ribulose 5-phosphate = (2S)-2-hydroxy-3-oxobutyl phosphate + formate + H(+) [RHEA:18457]

Pathway: riboflavin biosynthesis (cofactor biosynthesis) in Fistulina hepatica ATCC 64428.
